A KEGG organism pathway
Organism: Streptomyces violaceusniger (Prokaryotes > Bacteria > Actinomycetota > Streptomyces)
The steps and any description are KEGG's general ones. This genome's genes are matched to them by orthology.

Reaction sequence 1
(1) L-Ornithine <=> L-Glutamate 5-semialdehyde. L-Ornithine + 2-Oxoglutarate <=> L-Glutamate 5-semialdehyde + L-Glutamate (R00667, EC 2.6.1.13). Catalysed by ornithine--oxo-acid transaminase: Strvi_2872, Strvi_3917, Strvi_8629.
(2) L-Glutamate 5-semialdehyde <=> (S)-1-Pyrroline-5-carboxylate. L-Glutamate 5-semialdehyde <=> (S)-1-Pyrroline-5-carboxylate + H2O (R03314). Non-enzymatic.
(3) (S)-1-Pyrroline-5-carboxylate <=> L-Proline. L-Proline + NAD+ <=> (S)-1-Pyrroline-5-carboxylate + NADH + H+ (R01248, EC 1.5.1.2). Catalysed by pyrroline-5-carboxylate reductase: Strvi_0689. Alternatively: L-Proline + NADP+ <=> (S)-1-Pyrroline-5-carboxylate + NADPH + H+ (R01251, EC 1.5.1.2). Catalysed by pyrroline-5-carboxylate reductase: Strvi_0689.
(4) L-Proline => (S)-1-Pyrroline-5-carboxylate. L-Proline + Quinone <=> (S)-1-Pyrroline-5-carboxylate + Hydroquinone (R01253, EC 1.5.5.2). Catalysed by proline dehydrogenase: Strvi_1881.

Reaction sequence 2
(1) L-Glutamate => L-Glutamyl 5-phosphate. ATP + L-Glutamate <=> ADP + L-Glutamyl 5-phosphate (R00239, EC 2.7.2.11). Catalysed by glutamate 5-kinase: Strvi_7886.
(2) L-Glutamyl 5-phosphate => L-Glutamate 5-semialdehyde. L-Glutamate 5-semialdehyde + Orthophosphate + NADP+ <=> L-Glutamyl 5-phosphate + NADPH + H+ (R03313, EC 1.2.1.41). Catalysed by glutamate-5-semialdehyde dehydrogenase: Strvi_7884.
(3) L-Glutamate 5-semialdehyde <=> (S)-1-Pyrroline-5-carboxylate. L-Glutamate 5-semialdehyde <=> (S)-1-Pyrroline-5-carboxylate + H2O (R03314). Non-enzymatic.
(4) (S)-1-Pyrroline-5-carboxylate <=> L-Proline. Reaction R01251 (Strvi_0689), as in step 3 of reaction sequence 1.

Further reactions
- S-Adenosylmethioninamine + Putrescine => Spermidine. S-Adenosylmethioninamine + Putrescine <=> 5'-Methylthioadenosine + Spermidine (R01920, EC 2.5.1.16). Catalysed by spermidine synthase: Strvi_0494.
- N4-Acetylaminobutanal => 4-Acetamidobutanoate. N4-Acetylaminobutanal + NAD+ + H2O <=> 4-Acetamidobutanoate + NADH + H+ (R05050, EC 1.2.1.3). Catalysed by aldehyde dehydrogenase (NAD+): Strvi_8918, Strvi_5973, Strvi_8542, Strvi_7409, Strvi_6581.
- L-Glutamate 5-semialdehyde => L-Glutamate. L-Glutamate 5-semialdehyde + NADP+ + H2O <=> L-Glutamate + NADPH + H+ (R13148, EC 1.2.1.88). Catalysed by 1-pyrroline-5-carboxylate dehydrogenase: Strvi_1882.
- L-Arginine => L-Ornithine. L-Arginine + 2 H2O <=> L-Ornithine + CO2 + 2 Ammonia (R13308, EC 3.5.3.27). Catalysed by arginine dihydrolase: Strvi_3918.
- 4-Guanidinobutanamide => 4-Guanidinobutanoate. 4-Guanidinobutanamide + H2O <=> 4-Guanidinobutanoate + Ammonia (R03180, EC 3.5.1.4). Catalysed by amidase: Strvi_6244, Strvi_8603, Strvi_9067, Strvi_3253, Strvi_9243, Strvi_6178.
- 4-Guanidinobutanal => 4-Guanidinobutanoate. 4-Guanidinobutanal + NAD+ + H2O <=> 4-Guanidinobutanoate + NADH + H+ (R03177, EC 1.2.1.54). Catalysed by 4-guanidinobutyraldehyde dehydrogenase / NAD-dependent aldehyde dehydrogenase: Strvi_4312.
- Agmatine => N-Carbamoylputrescine. Agmatine + H2O <=> N-Carbamoylputrescine + Ammonia (R01416, EC 3.5.3.12). Catalysed by agmatine deiminase: Strvi_4500.
- N-Carbamoylputrescine => Putrescine. N-Carbamoylputrescine + H2O <=> Putrescine + CO2 + Ammonia (R01152, EC 3.5.1.53). Catalysed by N-carbamoylputrescine amidase: Strvi_4285.
- 4-Aminobutyraldehyde => 4-Aminobutanoate. 4-Aminobutyraldehyde + NADP+ + H2O <=> 4-Aminobutanoate + NADPH + H+ (R01986, EC 1.2.1.3). Catalysed by aldehyde dehydrogenase (NAD+): Strvi_8918, Strvi_5973, Strvi_8542, Strvi_7409, Strvi_6581.
- 4-Aminobutyraldehyde => 4-Aminobutanoate. 4-Aminobutyraldehyde + NAD+ + H2O <=> 4-Aminobutanoate + NADH + H+ (R02549, EC 1.2.1.3, 1.2.1.-). Catalysed by aldehyde dehydrogenase (NAD+): Strvi_8918, Strvi_5973, Strvi_8542, Strvi_7409, Strvi_6581; 4-guanidinobutyraldehyde dehydrogenase / NAD-dependent aldehyde dehydrogenase: Strvi_4312.
- Creatinine <=> Creatine. Creatinine + H2O <=> Creatine (R01884, EC 3.5.2.10). Catalysed by creatinine amidohydrolase: Strvi_6711.
- Creatinine => N-Methylhydantoin. Creatinine + H2O <=> N-Methylhydantoin + Ammonia (R02922, EC 3.5.4.21). Catalysed by cytosine/creatinine deaminase: Strvi_0847.
- L-Glutamate 5-semialdehyde => L-Glutamate. L-Glutamate 5-semialdehyde + NAD+ + H2O <=> L-Glutamate + NADH + H+ (R00245, EC 1.2.1.88). Catalysed by 1-pyrroline-5-carboxylate dehydrogenase: Strvi_1882.
- (S)-1-Pyrroline-5-carboxylate => L-Glutamate. (S)-1-Pyrroline-5-carboxylate + NAD+ + 2 H2O <=> L-Glutamate + NADH + H+ (R00707, EC 1.2.1.88). Catalysed by 1-pyrroline-5-carboxylate dehydrogenase: Strvi_1882.
- L-1-Pyrroline-3-hydroxy-5-carboxylate => Hydroxyproline. Hydroxyproline + NAD+ <=> L-1-Pyrroline-3-hydroxy-5-carboxylate + NADH + H+ (R03291, EC 1.5.1.2). Catalysed by pyrroline-5-carboxylate reductase: Strvi_0689.
- L-1-Pyrroline-3-hydroxy-5-carboxylate => Hydroxyproline. Hydroxyproline + NADP+ <=> L-1-Pyrroline-3-hydroxy-5-carboxylate + NADPH + H+ (R03293, EC 1.5.1.2). Catalysed by pyrroline-5-carboxylate reductase: Strvi_0689.
- L-4-Hydroxyglutamate semialdehyde => L-erythro-4-Hydroxyglutamate. L-erythro-4-Hydroxyglutamate + NADH + H+ <=> L-4-Hydroxyglutamate semialdehyde + NAD+ + H2O (R05051, EC 1.2.1.88). Catalysed by 1-pyrroline-5-carboxylate dehydrogenase: Strvi_1882.
- L-erythro-4-Hydroxyglutamate => (4R)-4-Hydroxy-2-oxoglutarate. L-erythro-4-Hydroxyglutamate + 2-Oxoglutarate <=> (4R)-4-Hydroxy-2-oxoglutarate + L-Glutamate (R05052, EC 2.6.1.1). Catalysed by aspartate aminotransferase: Strvi_2533, Strvi_6202, Strvi_0853.
- L-1-Pyrroline-3-hydroxy-5-carboxylate => L-erythro-4-Hydroxyglutamate. L-1-Pyrroline-3-hydroxy-5-carboxylate + NAD+ + 2 H2O <=> L-erythro-4-Hydroxyglutamate + NADH + H+ (R04444, EC 1.2.1.88). Catalysed by 1-pyrroline-5-carboxylate dehydrogenase: Strvi_1882.
- L-1-Pyrroline-3-hydroxy-5-carboxylate => L-erythro-4-Hydroxyglutamate. L-1-Pyrroline-3-hydroxy-5-carboxylate + NADP+ + 2 H2O <=> L-erythro-4-Hydroxyglutamate + NADPH + H+ (R04445, EC 1.2.1.88). Catalysed by 1-pyrroline-5-carboxylate dehydrogenase: Strvi_1882.
- L-Proline <=> D-Proline (R01255, EC 5.1.1.4). Catalysed by proline racemase: Strvi_0376.
- Peptide => L-Proline. Peptide + H2O <=> L-Proline + Peptide (R00135, EC 3.4.11.5). Catalysed by proline iminopeptidase: Strvi_8297.
- cis-3-Hydroxy-L-proline => 1-Pyrroline-2-carboxylate. cis-3-Hydroxy-L-proline <=> 1-Pyrroline-2-carboxylate + H2O (R11625, EC 4.2.1.171). Catalysed by cis-L-3-hydroxyproline dehydratase: Strvi_4532.

Other genes on the map
- Strvi_5250: agmatinase [K25365; EC 3.5.3.7, 3.5.3.10]
- Strvi_4322: agmatinase [K25365; EC 3.5.3.7, 3.5.3.10]

This pathway is Arginine and proline metabolism - Streptomyces violaceusniger.
KEGG pathway svl00330
Class: Metabolism > Amino acid metabolism

Modules complete in this genome
- Proline biosynthesis, glutamate => proline (M00015)
- Proline degradation, proline => glutamate (M00970)
- Proline metabolism (M00972)
